Organism: Microbacterium mitrae. Proteins placed by automatic annotation (unreviewed entries).

Sub-pathway: phenylpyruvate from prephenate
Step 1 of 1: prephenate dehydratase (EC 4.2.1.51). Genes: pheA (FVP60_05930, A0A5C8HR35)
  prephenate + H(+) = 3-phenylpyruvate + CO2 + H2O [RHEA:21648]

Pathway: L-phenylalanine biosynthesis (amino-acid biosynthesis) in Microbacterium mitrae.
